Organism: Rattus norvegicus

Inferred computationally, by protein orthology, from the curated human pathway; names of forms and residue numbers follow that pathway's proteins.

Steps (the source gives no order):

Reaction 1: thymidine + ATP => dTMP + ADP + H(+)
ATP + Thy-dRib → TMP + H+ + ADP
Compartment: cytosol
Catalysed by: TK1 tetramer, nucleoside kinase activity
Where:
  Thy-dRib = thymidine
  TMP = dTMP(2-)
  TK1 tetramer = complex of 4 A0A8I6GCC5
Evidence (PubMed): 1063125, 15733844, 3372530, 2026611, 8340387, 3335503
Leads on, in another pathway, to: dUMP + ATP => dUDP + ADP

Reaction 2: uridine + ATP => UMP + ADP + H(+)
ATP + Cyt-Rib, Ura-Rib → CMP, UMP + H+ + ADP
Compartment: cytosol
Catalysed by: UCK1 tetramer, nucleoside kinase activity
Where:
  Cyt-Rib, Ura-Rib = any of Cyt-Rib, Ura-Rib
  Cyt-Rib = cytidine
  Ura-Rib = uridine
  CMP, UMP = any of CMP, UMP
  CMP = cytidine 5'-monophosphate(2-)
  UMP = uridine 5'-monophosphate(2-)
  UCK1 tetramer = complex of 4 UCK1
Evidence (PubMed): 195585, 11306702
Leads on, in another pathway, to: CMP + ATP => CDP + ADP

Reaction 3: alpha-D-ribose 1-phosphate + uracil => uridine + phosphate
Ura + R1P, dRibP → (d)Ura + Pi
Compartment: cytosol
Catalysed by: UPP1, UPP2, uridine phosphorylase activity (EC 2.4.2.3)
Where:
  Ura = uracil
  R1P, dRibP = any of R1P, dRibP
  R1P = alpha-D-ribose 1-phosphate(2-)
  dRibP = 2-deoxy-D-ribofuranose 1-phosphate(2-)
  (d)Ura = any of Ura-Rib, dU
  dU = 2'-deoxyuridine
  UPP1, UPP2 = any of UPP1 dimer, UPP2
  UPP1 dimer = complex of 2 UPP1
Evidence (PubMed): 7488099, 19291308, 12849978

Reaction 4: uridine + ATP => UMP + ADP + H(+)
ATP + Cyt-Rib, Ura-Rib → CMP, UMP + H+ + ADP
Compartment: cytosol
Catalysed by: A0A8I5ZVU1, uridine kinase activity (EC 2.7.1.48)
Evidence (PubMed): 195585, 12199906, 11306702

Reaction 5: cytidine + ATP => CMP + ADP + H(+)
Cyt-Rib, dC + ATP → (d)CMP + H+ + ADP
Compartment: cytosol
Catalysed by: DCK dimer, nucleoside kinase activity
Where:
  Cyt-Rib, dC = any of Cyt-Rib, dC
  dC = 2'-deoxycytidine
  (d)CMP = any of CMP, dCMP
  dCMP = 2'-deoxycytosine 5'-monophosphate(2-)
  DCK dimer = complex of 2 DCK, 2 Mg2+
Evidence (PubMed): 2548513, 9804782, 12429345, 2542307, 12808445, 2539852, 1996353, 2844225, 1406603
Leads on, in another pathway, to: dCMP + H2O => dUMP + NH4+; CMP + ATP => CDP + ADP

Reaction 6: thymidine + ATP => dTMP + ADP + H(+)
ATP + dC, Thy-dRib, dU → dCMP, TMP, dUMP + H+ + ADP
Compartment: mitochondrial matrix
Catalysed by: TK2, nucleoside kinase activity
Where:
  dC, Thy-dRib, dU = any of dC, Thy-dRib, dU
  dCMP, TMP, dUMP = any of dCMP, TMP, dUMP
Evidence (PubMed): 1063125, 2026611, 1597187, 9989599

Reaction 7: uridine + ATP => UMP + ADP + H(+)
ATP + Cyt-Rib, Ura-Rib → CMP, UMP + H+ + ADP
Compartment: cytosol
Catalysed by: UCK2 tetramer, nucleoside kinase activity
Where:
  UCK2 tetramer = complex of 4 UCK 2 (Uck2)
Evidence (PubMed): 195585, 14609716, 15130468, 11306702

Reaction 8: cytidine + H2O + H(+) => uridine + NH4(+)
Cyt-Rib, dC + H+ + H2O → (d)Ura + NH4+
Compartment: cytosol
Catalysed by: CDA tetramer, cytidine deaminase activity (EC 3.5.4.5)
Where:
  CDA tetramer = complex of 4 Zn2+, 4 CDA
Evidence (PubMed): 15689149, 7923172
Leads on, in another pathway, to: uridine + phosphate => alpha-D-ribose 1-phosphate + uracil

Reaction 9: 2-deoxy-alpha-D-ribose 1-phosphate + thymine => thymidine + phosphate
dRibP + Thy, Ura → Thy-Rib, dU + Pi
Compartment: cytosol
Catalysed by: TYMP dimer, pentosyltransferase activity (EC 2.4.2)
Where:
  Thy, Ura = any of Thy, Ura
  Thy = thymine
  Thy-Rib, dU = any of Thy-dRib, dU
  TYMP dimer = complex of 2 TYMP
Evidence (PubMed): 1590793, 14725767, 7284378

Reaction 10: HDHD1:Mg2+ dephosphorylates PURIDP
PURIDP + H2O → PURID + Pi
Compartment: cytosol
Catalysed by: HDHD1:Mg2+, hydrolase activity (EC 3)
Where:
  PURIDP = pseudouridine 5'-phosphate(2-)
  PURID = pseudouridine
  HDHD1:Mg2+ = complex of Pudp, Mg2+
Evidence (PubMed): 20722631

Genes (11): A0A8I5ZVU1, A0A8I6GCC5, Cda, Dck, Pudp, Tk2, Tymp, Uck1, Uck2, Upp1, Upp2

Name of the pathway: Pyrimidine salvage
Reactome R-RNO-73614; GO: pyrimidine nucleoside salvage (GO:0043097)

Parent pathway: Nucleotide salvage